Organism: Arabidopsis thaliana
Source: MapMan bin assignment (PLAZA 5.0)

Type-I flavone synthase (1):
DMR6

MapMan bin: Secondary metabolism > phenolics > flavonoid biosynthesis > flavones
Identifier: 9.2.2.4
Parent bin: Secondary metabolism > phenolics > flavonoid biosynthesis
Child terms with annotated genes: Secondary metabolism > phenolics > flavonoid biosynthesis > flavones > type-I flavone synthase (1)
